C5-Branched dibasic acid metabolism - Moniliophthora roreri
KEGG pathway mrr00660
Organism: Moniliophthora roreri (Eukaryotes > Fungi > Basidiomycetes > Agaricomycetes)
Projected from a reference pathway through KEGG orthologs, so not all of it need apply to this organism.
Class: Metabolism > Carbohydrate metabolism

Reactions:
- D-erythro-3-Methylmalate <=> 2-Oxobutanoate. 2-Oxobutanoate + CO2 + NADH + H+ <=> D-erythro-3-Methylmalate + NAD+ (R00994, EC 1.1.1.85). Catalysed by 3-isopropylmalate dehydrogenase: Moror_13918.
- Pyruvate => (S)-2-Acetolactate. (S)-2-Acetolactate + CO2 <=> 2 Pyruvate (R00226, EC 2.2.1.6). Catalysed by acetolactate synthase I/II/III large subunit: Moror_5195; acetolactate synthase I/III small subunit: Moror_9027.
